Protein biosynthesis > ribosome biogenesis > large ribosomal subunit (LSU) > LSU processome > pre-60S ribosomal subunit nuclear assembly > assembly factor (NOP15)
Lotus japonicus, MapMan bin assignment (PLAZA 5.0)

Identifier: 17.1.2.2.1.7
Parent bin: Protein biosynthesis > ribosome biogenesis > large ribosomal subunit (LSU) > LSU processome > pre-60S ribosomal subunit nuclear assembly

Genes assigned to this bin (2):
- Lj6g0005217
- Lj6g0027575
